Polypeptide chain elongation in Collimonas arenae

Class: Protein biosynthesis. Proteins placed by automatic annotation (unreviewed entries).

Other members. Genes: efp (LT85_1847, A0A0A1FB59), efp (CAter282_1629, A0A127PP17)
